One subsystem of EMBL GEMs Streptomyces albidoflavus NRRL B 1271, a genome-scale metabolic model of Streptomyces albidoflavus NRRL B 1271: 83 reactions and 91 genes.
The model file names no subsystems; reactions are grouped by the subsystem or pathway that their identifiers have in BiGG, VMH, KEGG or MetaCyc, so a group may be only a fragment of its pathway.

1. 2  hydroxymethyl phenol transport inout via proton symport
   H+ [extracellular space] + 2 Hydroxymethyl phenol [extracellular space] ⇌ H+ [cytosol] + 2 Hydroxymethyl phenol [cytosol]

2. 2 Phosphoglycolate transport inout via proton symport
   H+ [extracellular space] + 2-Phosphoglycolate [extracellular space] ⇌ 2-Phosphoglycolate [cytosol] + H+ [cytosol]

3. 3  AMP transport inout via proton symport
   3'-AMP [extracellular space] + H+ [extracellular space] ⇌ H+ [cytosol] + 3'-AMP [cytosol]

4. 3  CMP transport in via proton symport
   3'-cmp [extracellular space] + H+ [extracellular space] ⇌ H+ [cytosol] + 3'-cmp [cytosol]

5. Guanosine 3  phsophate transport inout via proton symport
   3'-GMP [extracellular space] + H+ [extracellular space] ⇌ H+ [cytosol] + 3'-GMP [cytosol]

6. 3  UMP transport in via proton symport
   3'-UMP [extracellular space] + H+ [extracellular space] ⇌ H+ [cytosol] + 3'-UMP [cytosol]

7. 5 Methylthio D ribose transport inout via proton symport
   5-Methylthio-D-ribose [extracellular space] + H+ [extracellular space] ⇌ 5-Methylthio-D-ribose [cytosol] + H+ [cytosol]

8. L arabinitol transport via passive diffusion
   L Arabinitol [extracellular space] ⇌ L Arabinitol [cytosol]

9. ACYSBMNt
   Acetyl-cystine-bimane [cytosol] ⇌ Acetyl-cystine-bimane [extracellular space]

10. L-arabinose transport via ABC system, EC 3.6.3.17
   ATP [cytosol] + H2O [cytosol] + L-Arabinose [extracellular space] → ADP [cytosol] + L-Arabinose [cytosol] + H+ [cytosol] + Phosphate [cytosol]
   Genes: WP_018894779.1

11. L-arabinose transport via proton symport
   L-Arabinose [extracellular space] + H+ [extracellular space] ⇌ L-Arabinose [cytosol] + H+ [cytosol]
   Genes: WP_030306141.1

12. Arbutin transport via PEPPyr PTS
   Phosphoenolpyruvate [cytosol] + Arbutin [extracellular space] → Arbutin 6-phosphate [cytosol] + Pyruvate [cytosol]

13. Beta Alanine transport in via proton symport
   Beta-Alanine [extracellular space] + H+ [extracellular space] → Beta-Alanine [cytosol] + H+ [cytosol]
   Genes: WP_003948057.1

14. BMNt
   Bimane [cytosol] ⇌ Bimane [extracellular space]

15. Butanesulfonate transport via ABC system
   ATP [cytosol] + H2O [cytosol] + Butanesulfonate [extracellular space] → ADP [cytosol] + H+ [cytosol] + Phosphate [cytosol] + Butanesulfonate [cytosol]

16. Choline transport via ABC system
   ATP [cytosol] + H2O [cytosol] + Choline [extracellular space] → ADP [cytosol] + Choline [cytosol] + H+ [cytosol] + Phosphate [cytosol]
   Genes: (WP_010642716.1 and OG330_RS07890 [WP_030308263_1]) or (WP_003948933.1 and WP_003948934.1 and WP_003948935.1 and OG330_RS18100 [WP_003948936_1])

17. Chloride transport via proton antiport (2:1) (periplasm)
   H+ [cytosol] + 2 Chloride [extracellular space] ⇌ 2 Chloride [cytosol] + H+ [extracellular space]

18. Cobalt (Co+2) transport via diffusion (extracellular to cytoplasm)
   Co2+ [cytosol] ⇌ Co2+ [extracellular space]
   Genes: OG330_RS09265 [WP_003950698_1]

19. Dipeptide transport via ABC system  cgly
   ATP [cytosol] + H2O [cytosol] + Cys-Gly [extracellular space] → ADP [cytosol] + Cys-Gly [cytosol] + H+ [cytosol] + Phosphate [cytosol]
   Genes: OG330_RS09540 [WP_018893640_1] and WP_030308282.1 and OG330_RS09530 [WP_030308981_1] and WP_030309249.1

20. Ethanolamine transport inout via proton symport
   Ethanolamine [extracellular space] + H+ [extracellular space] → Ethanolamine [cytosol] + H+ [cytosol]
   Genes: WP_010636644.1

21. Ethanesulfonate transport via ABC system
   ATP [cytosol] + H2O [cytosol] + Ethanesulfonate [extracellular space] → ADP [cytosol] + H+ [cytosol] + Phosphate [cytosol] + Ethanesulfonate [cytosol]

22. Iron (II) transport via ABC system
   ATP [cytosol] + H2O [cytosol] + Fe2+ [extracellular space] → ADP [cytosol] + Fe2+ [cytosol] + H+ [cytosol] + Phosphate [cytosol]
   Genes: obgE [WP_003948027_1] or (WP_030307609.1 and WP_030310311.1)

23. Iron (III) transport via ABC system, EC 3.6.3.30
   ATP [cytosol] + H2O [cytosol] + Fe3+ [extracellular space] → ADP [cytosol] + Fe3+ [cytosol] + H+ [cytosol] + Phosphate [cytosol]
   Genes: (WP_030307609.1 and WP_030310311.1) or (OG330_RS13915 [WP_003949755_1] and WP_030305435.1 and WP_030307353.1) or (OG330_RS13915 [WP_003949755_1] and WP_030306671.1 and WP_030307353.1) or (OG330_RS13915 [WP_003949755_1] and WP_030307353.1 and WP_030307355.1) or (WP_030305435.1 and WP_030307353.1 and WP_030307357.1) or (WP_030306671.1 and WP_030307353.1 and WP_030307357.1) or (WP_030307353.1 and WP_030307355.1 and WP_030307357.1)

24. D-fructose transport via PEP:Pyr PTS
   Phosphoenolpyruvate [cytosol] + D-Fructose [extracellular space] → D-Fructose 1-phosphate [cytosol] + Pyruvate [cytosol]
   Genes: WP_030306019.1 or (ptsP [WP_003946939_1] and WP_030306019.1)

25. D-fructose transport in via proton symport (periplasm)
   D-Fructose [periplasm] + H+ [periplasm] → D-Fructose [cytosol] + H+ [cytosol]
   Genes: OG330_RS07100 [WP_008417049_1]

26. Fumarate reversible transport via symport
   Fumarate [extracellular space] + H+ [extracellular space] ⇌ Fumarate [cytosol] + H+ [cytosol]
   Genes: WP_003950942.1 or OG330_RS03395 [WP_051720666_1]

27. D galactose transport in via proton symport
   D-Galactose [extracellular space] + H+ [extracellular space] → D-Galactose [cytosol] + H+ [cytosol]
   Genes: WP_030306141.1 or OG330_RS30390 [WP_030309191_1] or WP_030310699.1

28. D-glucose transport via PEP:Pyr PTS
   Phosphoenolpyruvate [cytosol] + D-Glucose [extracellular space] → D-Glucose 6-phosphate [cytosol] + Pyruvate [cytosol]
   Genes: (OG330_RS09930 [WP_003950567_1] and OG330_RS28375 [WP_008414220_1]) or (OG330_RS09930 [WP_003950567_1] and WP_003950568.1 and OG330_RS28375 [WP_008414220_1])

29. D-glucuronate transport via proton symport, reversible
   D-Glucuronate [extracellular space] + H+ [extracellular space] ⇌ D-Glucuronate [cytosol] + H+ [cytosol]

30. L-glutamine transport via ABC system, EC 3.6.3.21
   ATP [cytosol] + H2O [cytosol] + L-Glutamine [extracellular space] → ADP [cytosol] + L-Glutamine [cytosol] + H+ [cytosol] + Phosphate [cytosol]
   Genes: OG330_RS06370 [WP_003951260_1] and OG330_RS03510 [WP_008415972_1] and WP_015506817.1 and WP_015507881.1

31. L-glutamate transport via ABC system, EC 3.6.3.21
   ATP [cytosol] + H2O [cytosol] + L-Glutamate [extracellular space] → ADP [cytosol] + L-Glutamate [cytosol] + H+ [cytosol] + Phosphate [cytosol]
   Genes: OG330_RS08745 [WP_003950802_1] and WP_030309016.1

32. L glutamate transport via proton symport  reversible
   L-Glutamate [extracellular space] + H+ [extracellular space] ⇌ L-Glutamate [cytosol] + H+ [cytosol]
   Genes: OG330_RS18800 [WP_030308558_1]

33. Glucan transport via ATP transporter
   ATP [cytosol] + H2O [cytosol] + Beta-1,3/1,4-glucan (Barley, n=6, Glc beta1->3,4 Glc) [extracellular space] → ADP [cytosol] + H+ [cytosol] + Phosphate [cytosol] + Beta-1,3/1,4-glucan (Barley, n=6, Glc beta1->3,4 Glc) [cytosol]

34. Glucan transport via ATP transporter
   ATP [cytosol] + H2O [cytosol] + Beta-1,3/1,4-glucan (Barley, n=4, Glc beta1->3,4 Glc) [extracellular space] → ADP [cytosol] + H+ [cytosol] + Phosphate [cytosol] + Beta-1,3/1,4-glucan (Barley, n=4, Glc beta1->3,4 Glc) [cytosol]

35. Glycine betaine transport via ABC system
   ATP [cytosol] + H2O [cytosol] + Glycine betaine [extracellular space] → ADP [cytosol] + Glycine betaine [cytosol] + H+ [cytosol] + Phosphate [cytosol]
   Genes: (WP_010642716.1 and OG330_RS07890 [WP_030308263_1]) or (WP_003948933.1 and WP_003948934.1 and WP_003948935.1 and OG330_RS18100 [WP_003948936_1])

36. Glycine betaine transport via proton symport, reversible
   Glycine betaine [extracellular space] + H+ [extracellular space] ⇌ Glycine betaine [cytosol] + H+ [cytosol]
   Genes: OG330_RS02475 [WP_015506762_1] or OG330_RS20210 [WP_015507739_1]

37. Sn-Glycerol 3-phosphate transport via ABC system, EC 3.6.3.20
   ATP [cytosol] + H2O [cytosol] + Glycerol 3-phosphate [extracellular space] → ADP [cytosol] + Glycerol 3-phosphate [cytosol] + H+ [cytosol] + Phosphate [cytosol]
   Genes: OG330_RS10200 [WP_003950512_1] and OG330_RS06115 [WP_003951312_1] and WP_030310490.1

38. Glycogen transport in
   Glycogen [extracellular space] → Glycogen [cytosol]

39. Glycerol transport via uniport (facilitated diffusion)
   Glycerol [extracellular space] → Glycerol [cytosol]
   Genes: OG330_RS26995 [WP_003947217_1]

40. Hexanesulfonate transport via ABC system
   ATP [cytosol] + H2O [cytosol] + Hexanesulfonate [extracellular space] → ADP [cytosol] + H+ [cytosol] + Phosphate [cytosol] + Hexanesulfonate [cytosol]

41. Hydroquinone transport inout via proton symport
   H+ [extracellular space] + Hydroquinone [extracellular space] ⇌ H+ [cytosol] + Hydroquinone [cytosol]

42. Inositol transport in via proton symport
   H+ [extracellular space] + Myo-Inositol [extracellular space] ⇌ H+ [cytosol] + Myo-Inositol [cytosol]

43. Isethionate transport via ABC system
   ATP [cytosol] + H2O [cytosol] + Isethionate [extracellular space] → ADP [cytosol] + H+ [cytosol] + Phosphate [cytosol] + Isethionate [cytosol]

44. L LACt3
   L-Lactate [cytosol] + H+ [extracellular space] → H+ [cytosol] + L-Lactate [extracellular space]
   Genes: OG330_RS16520 [WP_008410706_1]

45. Laminoribiose transport via ABC-transporter
   ATP [cytosol] + H2O [cytosol] + Laminaribiose [extracellular space] → ADP [cytosol] + H+ [cytosol] + Phosphate [cytosol] + Laminaribiose [cytosol]

46. L lysine transport out via proton antiport reversible
   L-Lysine [cytosol] + H+ [extracellular space] → H+ [cytosol] + L-Lysine [extracellular space]
   Genes: OG330_RS29560 [WP_010639532_1]

47. L malate reversible transport via proton symport
   H+ [extracellular space] + L-Malate [extracellular space] ⇌ H+ [cytosol] + L-Malate [cytosol]
   Genes: WP_003950942.1 or OG330_RS03395 [WP_051720666_1]

48. Malate transport via diffusion (periplasm to cytosol)
   H+ [periplasm] + L-Malate [periplasm] ⇌ H+ [cytosol] + L-Malate [cytosol]

49. Maltose transport via ABC system, EC 3.6.3.19
   ATP [cytosol] + H2O [cytosol] + Maltose [extracellular space] → ADP [cytosol] + H+ [cytosol] + Maltose [cytosol] + Phosphate [cytosol]
   Genes: OG330_RS04705 [WP_003951566_1] and WP_030306165.1 and WP_030306167.1

50. MALTHPabc
   ATP [cytosol] + H2O [cytosol] + Maltoheptaose [extracellular space] → ADP [cytosol] + H+ [cytosol] + Maltoheptaose [cytosol] + Phosphate [cytosol]

51. L-methionine transport via ABC system
   ATP [cytosol] + H2O [cytosol] + L-Methionine [extracellular space] → ADP [cytosol] + H+ [cytosol] + L-Methionine [cytosol] + Phosphate [cytosol]
   Genes: (WP_008412489.1 and WP_015508153.1 and WP_030308069.1) or (WP_008412489.1 and WP_030308069.1 and WP_030308071.1)

52. Magnesium transport in/out via permease (no H+)
   Magnesium [extracellular space] → Magnesium [cytosol]
   Genes: OG330_RS09265 [WP_003950698_1] or WP_030308963.1

53. Manganese transport in via proton symport
   H+ [extracellular space] + Mn2+ [extracellular space] → H+ [cytosol] + Mn2+ [cytosol]
   Genes: WP_003948285.1

54. Sodium proton antiporter (H:NA is 2)
   Sodium [cytosol] + 2 H+ [extracellular space] → 2 H+ [cytosol] + Sodium [extracellular space]
   Genes: nhaA [WP_030309855_1]

55. Nitrite transport in via proton symport, reversible
   H+ [extracellular space] + Nitrite [extracellular space] ⇌ H+ [cytosol] + Nitrite [cytosol]

56. Pdima translocase
   Phthiocerol dimycocerosate A (Mtb) [cytosol] → Phthiocerol dimycocerosate A (Mtb) [extracellular space]

57. Phosphate transport via ABC system, EC 3.6.3.27
   ATP [cytosol] + H2O [cytosol] + Phosphate [extracellular space] → ADP [cytosol] + H+ [cytosol] + 2 Phosphate [cytosol]
   Genes: pstB [WP_008409002_1]

58. L-proline transport via ABC system
   ATP [cytosol] + H2O [cytosol] + L-Proline [extracellular space] → ADP [cytosol] + H+ [cytosol] + Phosphate [cytosol] + L-Proline [cytosol]
   Genes: (WP_010642716.1 and OG330_RS07890 [WP_030308263_1]) or (WP_003948933.1 and WP_003948934.1 and WP_003948935.1 and OG330_RS18100 [WP_003948936_1])

59. Putrescine transport via ABC system, EC 3.6.3.31
   ATP [cytosol] + H2O [cytosol] + Putrescine [extracellular space] → ADP [cytosol] + H+ [cytosol] + Phosphate [cytosol] + Putrescine [cytosol]
   Genes: OG330_RS06830 [WP_003951162_1] and OG330_RS06845 [WP_008410156_1] and WP_030308682.1 and WP_030308684.1

60. Raffinose transport in via proton symport
   H+ [extracellular space] + Raffinose [extracellular space] → H+ [cytosol] + Raffinose [cytosol]

61. Sulfate transport in via proton symport
   H+ [extracellular space] + Sulfate [extracellular space] → H+ [cytosol] + Sulfate [cytosol]
   Genes: WP_030308580.1 or WP_049978357.1

62. Spermidine transport via ABC system, EC 3.6.3.31
   ATP [cytosol] + H2O [cytosol] + Spermidine [extracellular space] → ADP [cytosol] + H+ [cytosol] + Phosphate [cytosol] + Spermidine [cytosol]
   Genes: OG330_RS06830 [WP_003951162_1] and OG330_RS06845 [WP_008410156_1] and WP_030308682.1 and WP_030308684.1

63. Sulfur diffusion
   Sulfur [extracellular space] ⇌ Sulfur [cytosol]
   Genes: none (spontaneous)

64. Sulfoacetate transport via ABC system
   ATP [cytosol] + H2O [cytosol] + Sulfoacetate [extracellular space] → ADP [cytosol] + H+ [cytosol] + Phosphate [cytosol] + Sulfoacetate [cytosol]

65. Taurine transport via ABC system, EC 3.6.3.36
   ATP [cytosol] + H2O [cytosol] + Taurine [extracellular space] → ADP [cytosol] + H+ [cytosol] + Phosphate [cytosol] + Taurine [cytosol]
   Genes: OG330_RS02195 [WP_003952111_1] and OG330_RS02200 [WP_030307690_1] and OG330_RS02190 [WP_030307692_1]

66. L threonine reversible transport via proton symport
   H+ [extracellular space] + L-Threonine [extracellular space] ⇌ H+ [cytosol] + L-Threonine [cytosol]
   Genes: OG330_RS18035 [WP_008411390_1]

67. Uracil transport in via proton symport
   H+ [extracellular space] + Uracil [extracellular space] → H+ [cytosol] + Uracil [cytosol]
   Genes: OG330_RS28120 [WP_003946993_1]

68. Urate permease
   H+ [extracellular space] + Urate [extracellular space] ⇌ H+ [cytosol] + Urate [cytosol]
   Genes: OG330_RS03975 [WP_003951715_1] or OG330_RS01535 [WP_003952243_1]

69. Xanthine transport in via proton symport
   H+ [extracellular space] + Xanthine [extracellular space] → H+ [cytosol] + Xanthine [cytosol]
   Genes: OG330_RS01535 [WP_003952243_1]

70. Xylotriose ABC transport
   ATP [cytosol] + H2O [cytosol] + Xylotriose [extracellular space] → ADP [cytosol] + H+ [cytosol] + Phosphate [cytosol] + Xylotriose [cytosol]

71. D-xylose transport via ABC system
   ATP [cytosol] + H2O [cytosol] + D-Xylose [extracellular space] → ADP [cytosol] + H+ [cytosol] + Phosphate [cytosol] + D-Xylose [cytosol]
   Genes: (chvE [WP_003949057_1] and WP_010644975.1 and WP_030306881.1) or (OG330_RS03790 [WP_003951792_1] and WP_030307241.1 and WP_030307243.1)

72. Oligo-xylan ABC transport
   ATP [cytosol] + H2O [cytosol] + Xylan (4 backbone units, 1 glcur side chain) [extracellular space] → ADP [cytosol] + H+ [cytosol] + Phosphate [cytosol] + Xylan (4 backbone units, 1 glcur side chain) [cytosol]

73. Xylobiose ABC transport
   ATP [cytosol] + H2O [cytosol] + Xylobiose [extracellular space] → ADP [cytosol] + H+ [cytosol] + Phosphate [cytosol] + Xylobiose [cytosol]

74. D-xylose transport in via proton symport
   H+ [extracellular space] + D-Xylose [extracellular space] → H+ [cytosol] + D-Xylose [cytosol]
   Genes: WP_030306141.1 or OG330_RS30390 [WP_030309191_1]

75. Calcium efflux  via ABC system, EC 3.6.3, 3.6.3.8
   ATP [cytosol] + Calcium [cytosol] + H2O [cytosol] → ADP [cytosol] + H+ [cytosol] + Phosphate [cytosol] + Calcium [extracellular space]
   Genes: WP_030309735.1

76. Citrate transport in via Ca complex
   Calcium [extracellular space] + Citrate [extracellular space] + H+ [extracellular space] → Calcium [cytosol] + Citrate [cytosol] + H+ [cytosol]
   Genes: WP_030306526.1

77. Copper transport via ABC system, EC 3.6.3.4
   ATP [cytosol] + H2O [cytosol] + Cu2+ [extracellular space] → ADP [cytosol] + Cu2+ [cytosol] + H+ [cytosol] + Phosphate [cytosol]
   Genes: WP_030307255.1

78. Copper export via ATPase, EC 3.6.3.4
   ATP [cytosol] + Cu2+ [cytosol] + H2O [cytosol] → ADP [cytosol] + H+ [cytosol] + Phosphate [cytosol] + Cu2+ [extracellular space]
   Genes: WP_030307255.1 or OG330_RS15495 [WP_030307465_1] or WP_030308789.1

79. NAKtr
   Potassium [cytosol] + Sodium [extracellular space] → Sodium [cytosol] + Potassium [extracellular space]
   Genes: WP_030305924.1

80. Zinc transport out via antiport
   Zinc [cytosol] + H+ [extracellular space] + Potassium [extracellular space] → H+ [cytosol] + Potassium [cytosol] + Zinc [extracellular space]
   Genes: WP_003952076.1

81. Zinc transport via ABC system, EC 3.6.3.5
   ATP [cytosol] + H2O [cytosol] + Zinc [extracellular space] → ADP [cytosol] + H+ [cytosol] + Phosphate [cytosol] + Zinc [cytosol]
   Genes: OG330_RS23175 [WP_003947957_1] and WP_018895303.1 and WP_030306473.1

82. D-ribose transport via ABC system, EC 3.6.3.17
   ATP [cytosol] + H2O [cytosol] + D-Ribose [extracellular space] → ADP [cytosol] + H+ [cytosol] + Phosphate [cytosol] + D-Ribose [cytosol]
   Genes: WP_030307241.1 and WP_030307587.1 and WP_030307588.1

83. D ribose transport out via ABC system
   ATP [cytosol] + H2O [cytosol] + D-Ribose [cytosol] → ADP [cytosol] + H+ [cytosol] + Phosphate [cytosol] + D-Ribose [extracellular space]
   Genes: WP_030307241.1 and WP_030307587.1 and WP_030307588.1

Subsystem: Transport